# RNA processing > organelle machinery > RNA modification > C-to-U RNA editing > PPR-type RNA editing factor activities > RNA editing factor (OTP71)

Organism: Pisum sativum
Source: MapMan bin assignment (PLAZA 5.0)

Genes assigned to this bin (1):
- Psat5g115800

Identifier: 16.11.3.3.4.27
Parent bin: RNA processing > organelle machinery > RNA modification > C-to-U RNA editing > PPR-type RNA editing factor activities
